Organism: Saccharophagus degradans 2-40. Proteins placed by automatic annotation (unreviewed entries).

Sub-pathway: GMP from XMP (L-Gln route)
Step 1 of 1: GMP synthase (glutamine-hydrolyzing) (EC 6.3.5.2). Genes: guaA (Sde_1460, Q21KQ7)
  XMP + L-glutamine + ATP + H2O = GMP + L-glutamate + AMP + diphosphate + 2 H(+) [RHEA:11680]

Pathway: GMP biosynthesis (purine metabolism) in Saccharophagus degradans 2-40.
